A KEGG organism pathway
Organism: Sulfurifustis variabilis (Prokaryotes > Bacteria > other Gammaproteobacteria > Sulfurifustis)
Projected from a reference pathway through KEGG orthologs, so not all of it need apply to this organism.

Genes
SVA_0135: exodeoxyribonuclease III [K01142; EC 3.1.11.2]
SVA_3557: exodeoxyribonuclease III [K01142; EC 3.1.11.2]
SVA_3738: DNA-3-methyladenine glycosylase [K01246; EC 3.2.2.20]
SVA_1165: NAD-dependent DNA ligase LigA [K01972; EC 6.5.1.2]
SVA_3870: DNA polymerase I [K02335; EC 2.7.7.7]
SVA_3698: DNA glycosylase [K03575; EC 3.2.2.31]
SVA_0266: DNA glycosylase [K03649; EC 3.2.2.28]
SVA_2662: 3-methyladenine DNA glycosylase [K03652; EC 3.2.2.21]
SVA_1701: ssDNA exonuclease RecJ [K07462; EC 3.1.-.-]
SVA_0491: 5-hydroxymethyluracil DNA glycosylase [K10563; EC 3.2.2.23, 4.2.99.18]
SVA_0791: DNA-formamidopyrimidine glycosylase [K10563; EC 3.2.2.23, 4.2.99.18]
SVA_2761: endonuclease III [K10773; EC 3.2.2.-, 4.2.99.18]
SVA_3299: endonuclease III [K10773; EC 3.2.2.-, 4.2.99.18]
SVA_0740: DNA polymerase [K21929; EC 3.2.2.27]
SVA_1708: SPO1 DNA polymerase [K21929; EC 3.2.2.27]
SVA_2153: uracil-DNA glycosylase [K21929; EC 3.2.2.27]

Name of this pathway: Base excision repair - Sulfurifustis variabilis
KEGG pathway sva03410
Class: Genetic Information Processing > Replication and repair

Base excision repair (BER) is the predominant DNA damage repair pathway for the processing of small base lesions, derived from oxidation and alkylation damages. BER is normally defined as DNA repair initiated by lesion-specific DNA glycosylases and completed by either of the two sub-pathways: short-patch BER where only one nucleotide is replaced and long-patch BER where 2-13 nucleotides are replaced. Each sub-pathway of BER relies on the formation of protein complexes that assemble at the site of the DNA lesion and facilitate repair in a coordinated fashion. This process of complex formation appears to provide an increase in specificity and efficiency to the BER pathway, thereby facilitating the maintenance of genome integrity by preventing the accumulation of highly toxic repair intermediates.
